MapMan bin: Phytohormone action > cytokinin > perception and signal transduction > histidine-aspartate phosphorelay signal transduction > response regulator activities
Species: Solanum tuberosum
Database: MapMan bin assignment (Mercator4 v7, UniTato)
Identifier: 10.4.2.1.3
Parent bin: Phytohormone action > cytokinin > perception and signal transduction > histidine-aspartate phosphorelay signal transduction
Child terms with annotated genes: Phytohormone action > cytokinin > perception and signal transduction > histidine-aspartate phosphorelay signal transduction > response regulator activities > ARR A-type regulatory protein (8); 10 > 4 > 2 > 1 > 3 > 2 (9); Phytohormone action > cytokinin > perception and signal transduction > histidine-aspartate phosphorelay signal transduction > response regulator activities > ARR C-type regulatory protein (4)

Phytohormone action > cytokinin > perception and signal transduction > histidine-aspartate phosphorelay signal transduction > response regulator activities > ARR A-type regulatory protein (8):
Soltu.DM.02G014240, Soltu.DM.03G027640, Soltu.DM.04G012400, Soltu.DM.05G007070, Soltu.DM.06G011620, Soltu.DM.06G011930, Soltu.DM.10G027680, Soltu.DM.10G027810

10 > 4 > 2 > 1 > 3 > 2 (9):
- Soltu.DM.01G020310
- Soltu.DM.03G016790
- Soltu.DM.04G003420
- Soltu.DM.05G010540
- Soltu.DM.05G024870
- Soltu.DM.07G000240
- Soltu.DM.11G025400
- Soltu.DM.12G001580
- Soltu.DM.12G027730

Phytohormone action > cytokinin > perception and signal transduction > histidine-aspartate phosphorelay signal transduction > response regulator activities > ARR C-type regulatory protein (4):
PGSC0003DMG400039122, Soltu.DM.03G014390, Sotub11g028050, Sotub11g028070
